C5-Branched dibasic acid metabolism in Prevotella brunnea
Subsystem of 2508867.3 (emmamglass/ProbioticsAndWomensHealth), a genome-scale metabolic model of Prevotella brunnea. It holds 3 reactions and 5 genes.
The model file names no subsystems; reactions are grouped by the subsystem or pathway that their identifiers have in BiGG, VMH, KEGG or MetaCyc, so a group may be only a fragment of its pathway.
Identifiers like peo:AS203_11995 are KEGG genes, often of other species, which seem to stand in for this genome's matching genes.

1. Itaconate--CoA ligase (ADP-forming) (rxn30152_c), EC 6.2.1.5
   Itaconate + ATP + CoA ⇌ Itaconyl-CoA + ADP + Phosphate  (cytosol)
   Genes: peo:AS203_11995 or peo:AS203_11990

2. L-threo-3-Methylaspartate carboxy-aminomethylmutase (rxn00195_c), EC 5.4.99.1
   L-threo-3-Methylaspartate ⇌ L-Glutamate  (cytosol)
   Genes: pit:PIN17_0466 or pit:PIN17_0464

3. L-threo-3-Methylaspartate ammonia-lyase (rxn02625_c), EC 4.3.1.2
   L-threo-3-Methylaspartate → Mesaconate + NH3  (cytosol)
   Genes: pit:PIN17_0467